L-lysine degradation via saccharopine pathway in Paracoccus sigandri

Class: Amino-acid degradation. Proteins placed by automatic annotation (unreviewed entries).

Sub-pathway: glutaryl-CoA from L-lysine
Step 6 of 6: dihydrolipoyllysine-residue succinyltransferase (EC 2.3.1.61). Genes: odhB (D3P05_19045, A0A418ZZ30)
  N(6)-[(R)-dihydrolipoyl]-L-lysyl-[protein] + succinyl-CoA = N(6)-[(R)-S(8)-succinyldihydrolipoyl]-L-lysyl-[protein] + CoA [RHEA:15213]
